Organism: Durio zibethinus
Source: MapMan bin assignment (PLAZA 5.0)

Genes assigned to this bin (1):
- Duzib093G0633

MapMan bin: Coenzyme metabolism > tetrahydrofolate metabolism > tetrahydrofolate (THF) interconversions > 5,10-methenyl-THF synthetase
Identifier: 7.5.7.3
Parent bin: Coenzyme metabolism > tetrahydrofolate metabolism > tetrahydrofolate (THF) interconversions
